Organism: Zea mays HP301
Source: MaizeGDB_E2P2_HP301 E2P2 pathway table (computationally predicted pathway/genome database)

Reactions in order:
1. an sn-glycerol 3-phosphate + H2O => an alcohol + sn-glycerol 3-phosphate + H+ (EC 3.1.4.46)
   enzyme: glycerophosphodiester phosphodiesterase, encoded by Zm00027ab035210, Zm00027ab037310, Zm00027ab050400, Zm00027ab085340, Zm00027ab125740, Zm00027ab169920, Zm00027ab185960, Zm00027ab195740, Zm00027ab203130, Zm00027ab210310, Zm00027ab238830, Zm00027ab246550, Zm00027ab250420, Zm00027ab331520, Zm00027ab332330, Zm00027ab340530, Zm00027ab375070, Zm00027ab431470
2. an electron-transfer quinone + sn-glycerol 3-phosphate [in] => an electron-transfer quinol + glycerone phosphate [in] (EC 1.1.5.3; location: inner membrane (sensu Gram-negative Bacteria))
   enzyme: glycerol-3-phosphate dehydrogenase, encoded by Zm00027ab425930

Genes (19): Zm00027ab035210, Zm00027ab037310, Zm00027ab050400, Zm00027ab085340, Zm00027ab125740, Zm00027ab169920, Zm00027ab185960, Zm00027ab195740, Zm00027ab203130, Zm00027ab210310, Zm00027ab238830, Zm00027ab246550, Zm00027ab250420, Zm00027ab331520, Zm00027ab332330, Zm00027ab340530, Zm00027ab375070, Zm00027ab431470, Zm00027ab425930

Pathway name: glycerophosphodiester degradation

Identifier: PWY-6952
Pathway class: Glycerol Degradation
Linked pathways: glycerone phosphate -> glycolysis I (from glucose 6-phosphate)
Evidence in the reference record: experimental

Summary (from the reference record of this pathway):
Escherichia coli K12 possesses two systems the salvage of glycerophosphoryl diesters, the Glp system and the Ugp system.

In the Glp system, the glpQ gene encodes a periplasmic glycerophosphoryl diester phosphodiesterase (periplasmic GDP) which hydrolyzes deacylated phospholipids to an alcohol and sn-glycerol 3-phosphate. The latter is then transported into the cell by the GlpT transporter. Periplasmic GDP is specific for the glycerophospho- moiety of the substrate, while the alcohol can be any one of several alcohols. This provides the cell with the capability of channeling a wide variety of glycerophosphodiesters into the glpQT-encoded dissimilatory system.

In the Ugp system the diesters are hydrolyzed during transport at the cytoplasmic side of the inner membrane to sn-glycerol 3-phosphate and an alcohol by a cytoplasmic GDP, an enzyme encoded by the ugpQ gene. The Ugp system is induced when the cells are starved for inorganic phospate, which is generates phosphate by the system [PMID 1851953].

In Escherichia coli sn-glycerol 3-phosphate can be further metabolized to glycerone phosphate by either of two membrane-bound enzymes, depending on the growth conditions. The presumed role of this process is the salvage of glycerol and glycerol phosphates generated by the breakdown of phospholipids and triacylglycerol. Under aerobic conditions, a homodimeric aerobic glycerol-3-P dehydrogenase (encoded by the glpD gene) is produced, which can accept either oxygen or nitrate as the electron acceptor [PMID 340460]. Under anaerobic conditions, a different glycerol-3-P dehydrogenase is preferentially expressed. This tri-heteromeric protein complex, which is encoded by the glpACB operon, channels the electrons from sn-glycerol 3-phosphate to either fumarate or nitrate [PMID 3286606].
